MapMan bin: Solute transport > carrier-mediated transport > MOP superfamily > MATE family
Species: Helianthus annuus
Database: MapMan bin assignment (PLAZA 5.0)
Identifier: 24.2.4.1
Parent bin: Solute transport > carrier-mediated transport > MOP superfamily
Child terms with annotated genes: Solute transport > carrier-mediated transport > MOP superfamily > MATE family > metabolite transporter (DTX) (66); Solute transport > carrier-mediated transport > MOP superfamily > MATE family > metabolite transporter (EDS5) (3); Solute transport > carrier-mediated transport > MOP superfamily > MATE family > metal-citrate complex transporter (FRD) (10)

Solute transport > carrier-mediated transport > MOP superfamily > MATE family > metabolite transporter (DTX) (66):
- HanXRQChr14g0427651
- HanXRQChr09g0262561
- HanXRQChr09g0260641
- HanXRQChr05g0144441
- HanXRQChr05g0144471
- HanXRQChr10g0277591
- HanXRQChr03g0061041
- HanXRQChr16g0525361
- HanXRQChr10g0296101
- HanXRQChr01g0000181
- HanXRQChr12g0364121
- HanXRQChr16g0529511
- HanXRQChr13g0405621
- HanXRQChr05g0129561
- HanXRQChr06g0168521
- HanXRQChr02g0046891
- HanXRQChr02g0040191
- HanXRQChr16g0521421
- HanXRQChr08g0212991
- HanXRQChr15g0471131
- HanXRQChr07g0206831
- HanXRQChr15g0488761
- HanXRQChr17g0539761
- HanXRQChr13g0396771
- HanXRQChr08g0213051
- HanXRQChr14g0444901
- HanXRQChr16g0515961
- HanXRQChr14g0444891
- HanXRQChr10g0296121
- HanXRQChr17g0533221
- HanXRQChr16g0521431
- HanXRQChr13g0418091
- HanXRQChr13g0389251
- HanXRQChr05g0137101
- HanXRQChr09g0262581
- HanXRQChr17g0543471
- HanXRQChr16g0525441
- HanXRQChr05g0160891
- HanXRQChr11g0326031
- HanXRQChr01g0017451
- HanXRQChr15g0471051
- HanXRQChr08g0213001
- HanXRQChr05g0137111
- HanXRQChr04g0125551
- HanXRQChr03g0090361
- HanXRQChr00c0397g0574591
- HanXRQChr08g0213021
- HanXRQChr08g0213011
- HanXRQChr09g0262481
- HanXRQChr06g0168551
- HanXRQChr06g0164891
- HanXRQChr03g0089511
- HanXRQChr07g0201921
- HanXRQChr10g0296141
- HanXRQChr13g0396761
- HanXRQChr16g0516181
- HanXRQChr15g0471091
- HanXRQChr14g0462041
- HanXRQChr08g0213031
- HanXRQChr04g0105641
- HanXRQChr10g0277981
- HanXRQChr05g0163211
- HanXRQChr13g0419251
- HanXRQChr05g0163251
- HanXRQChr15g0463211
- HanXRQChr15g0471041

Solute transport > carrier-mediated transport > MOP superfamily > MATE family > metabolite transporter (EDS5) (3):
- HanXRQChr17g0543631
- HanXRQChr11g0320661
- HanXRQChr15g0479111

Solute transport > carrier-mediated transport > MOP superfamily > MATE family > metal-citrate complex transporter (FRD) (10):
HanXRQChr01g0015611, HanXRQChr01g0015741, HanXRQChr01g0015751, HanXRQChr01g0015771, HanXRQChr01g0015791, HanXRQChr05g0160281, HanXRQChr13g0405841, HanXRQChr14g0459011, HanXRQChr16g0510301, HanXRQChr16g0526901
